Organism: Isoptericola sediminis. Proteins placed by automatic annotation (unreviewed entries).

Member: ribonucleoside-diphosphate reductase (EC 1.17.4.1). Genes: nrdF (HLI28_00320, A0A849JRQ0), nrdE (HLI28_00315, A0A849K007)
  a 2'-deoxyribonucleoside 5'-diphosphate + [thioredoxin]-disulfide + H2O = a ribonucleoside 5'-diphosphate + [thioredoxin]-dithiol [RHEA:23252]

Pathway: DNA replication (genetic information processing) in Isoptericola sediminis.
